PpGpp biosynthesis in Streptomyces glebosus

Class: Purine metabolism. Proteins placed by automatic annotation (unreviewed entries).

Sub-pathway: ppGpp from GTP
Step 1 of 2: GTP diphosphokinase (EC 2.7.6.5). Genes: relA (Sgleb_63020, A0A640T9B1)
  GTP + ATP = guanosine 3'-diphosphate 5'-triphosphate + AMP [RHEA:22088]
